Phosphatidylethanolamine biosynthesis in Streptomyces pristinaespiralis ATCC 25486

Class: Phospholipid metabolism. Proteins placed by automatic annotation (unreviewed entries).

Sub-pathway: phosphatidylethanolamine from CDP-diacylglycerol
Step 2 of 2: phosphatidylserine decarboxylase (EC 4.1.1.65). Genes: psd (SSDG_04856, B5HIE6)
  a 1,2-diacyl-sn-glycero-3-phospho-L-serine + H(+) = a 1,2-diacyl-sn-glycero-3-phosphoethanolamine + CO2 [RHEA:20828]
